Peptidoglycan biosynthesis - Thalassobellus suaedae
KEGG pathway tsx00550
Organism: Thalassobellus suaedae (Prokaryotes > Bacteria > Bacteroidota > Thalassobellus)
Projected from a reference pathway through KEGG orthologs, so not all of it need apply to this organism.
Only part of this genome's gene assignments is listed here.
Class: Metabolism > Glycan biosynthesis and metabolism

Peptidoglycan is a macromolecule made of long aminosugar strands cross-linked by short peptides. It forms the cell wall in bacteria surrounding the cytoplasmic membrane. The glycan strands are typically comprised of repeating N-acetylglucosamine (GlcNAc) and N-acetylmuramic acid (MurNAc) disaccharides. Each MurNAc is linked to a peptide of three to five amino acid residues. Disaccharide subunits are first assembled on the cytoplasmic side of the bacterial membrane on a polyisoprenoid anchor (lipid I and II). Polymerization of disaccharide subunits by transglycosylases and cross-linking of glycan strands by transpeptidases occur on the other side of the membrane. Bacterial cell wall biosynthesis inhibitors form a major class of antibiotics.

Reactions
* UDP-N-acetyl-alpha-D-glucosamine => UDP-N-acetyl-3-(1-carboxyvinyl)-D-glucosamine. Phosphoenolpyruvate + UDP-N-acetyl-alpha-D-glucosamine <=> UDP-N-acetyl-3-(1-carboxyvinyl)-D-glucosamine + Orthophosphate (R00660, EC 2.5.1.7). Catalysed by UDP-N-acetylglucosamine 1-carboxyvinyltransferase: murA (RHP49_14065).
* UDP-N-acetyl-3-(1-carboxyvinyl)-D-glucosamine => UDP-N-acetylmuramate. UDP-N-acetylmuramate + NAD+ <=> UDP-N-acetyl-3-(1-carboxyvinyl)-D-glucosamine + NADH + H+ (R03191, EC 1.3.1.98). Catalysed by UDP-N-acetylmuramate dehydrogenase: murB (RHP49_03240).
* UDP-N-acetylmuramate => UDP-N-acetylmuramoyl-L-alanine. ATP + UDP-N-acetylmuramate + L-Alanine <=> ADP + Orthophosphate + UDP-N-acetylmuramoyl-L-alanine (R03193, EC 6.3.2.8). Catalysed by UDP-N-acetylmuramate--alanine ligase: murC (RHP49_10280).
* UDP-N-acetylmuramoyl-L-alanine => UDP-N-acetylmuramoyl-L-alanyl-D-glutamate. ATP + UDP-N-acetylmuramoyl-L-alanine + D-Glutamate <=> ADP + Orthophosphate + UDP-N-acetylmuramoyl-L-alanyl-D-glutamate (R02783, EC 6.3.2.9). Catalysed by UDP-N-acetylmuramoylalanine--D-glutamate ligase: murD (RHP49_10265).
* UDP-N-acetylmuramoyl-L-alanyl-gamma-D-glutamyl-L-lysine + D-Alanyl-D-alanine => UDPMurNAc(oyl-L-Ala-D-gamma-Glu-L-Lys-D-Ala-D-Ala). ATP + UDP-N-acetylmuramoyl-L-alanyl-gamma-D-glutamyl-L-lysine + D-Alanyl-D-alanine <=> ADP + Orthophosphate + UDPMurNAc(oyl-L-Ala-D-gamma-Glu-L-Lys-D-Ala-D-Ala) (R04573, EC 6.3.2.10). Catalysed by UDP-N-acetylmuramoyl-tripeptide--D-alanyl-D-alanine ligase: murF (RHP49_04165).
* UDPMurNAc(oyl-L-Ala-D-gamma-Glu-L-Lys-D-Ala-D-Ala) + di-trans,poly-cis-Undecaprenyl phosphate => MurAc(oyl-L-Ala-D-gamma-Glu-L-Lys-D-Ala-D-Ala)-diphospho-undecaprenol. UDPMurNAc(oyl-L-Ala-D-gamma-Glu-L-Lys-D-Ala-D-Ala) + di-trans,poly-cis-Undecaprenyl phosphate <=> UMP + MurAc(oyl-L-Ala-D-gamma-Glu-L-Lys-D-Ala-D-Ala)-diphospho-undecaprenol (R05629, EC 2.7.8.13). Catalysed by phospho-N-acetylmuramoyl-pentapeptide-transferase: mraY (RHP49_10260).
* MurAc(oyl-L-Ala-D-gamma-Glu-L-Lys-D-Ala-D-Ala)-diphospho-undecaprenol => Undecaprenyl-diphospho-N-acetylmuramoyl-(N-acetylglucosamine)-L-alanyl-gamma-D-glutamyl-L-lysyl-D-alanyl-D-alanine. MurAc(oyl-L-Ala-D-gamma-Glu-L-Lys-D-Ala-D-Ala)-diphospho-undecaprenol + UDP-N-acetyl-alpha-D-glucosamine <=> Undecaprenyl-diphospho-N-acetylmuramoyl-(N-acetylglucosamine)-L-alanyl-gamma-D-glutamyl-L-lysyl-D-alanyl-D-alanine + UDP (R05662, EC 2.4.1.227). Catalysed by UDP-N-acetylglucosamine--N-acetylmuramyl-(pentapeptide) pyrophosphoryl-undecaprenol N-acetylglucosamine transferase: murG (RHP49_10275).
* UDP-N-acetylmuramoyl-L-alanyl-D-glutamate => UDP-N-acetylmuramoyl-L-alanyl-gamma-D-glutamyl-meso-2,6-diaminopimelate. ATP + UDP-N-acetylmuramoyl-L-alanyl-D-glutamate + meso-2,6-Diaminoheptanedioate <=> ADP + Orthophosphate + UDP-N-acetylmuramoyl-L-alanyl-gamma-D-glutamyl-meso-2,6-diaminopimelate (R02788, EC 6.3.2.13). Catalysed by UDP-N-acetylmuramoyl-L-alanyl-D-glutamate--2,6-diaminopimelate ligase: RHP49_10255.
* UDP-N-acetylmuramoyl-L-alanyl-gamma-D-glutamyl-meso-2,6-diaminopimelate + D-Alanyl-D-alanine => UDP-N-acetylmuramoyl-L-alanyl-D-glutamyl-6-carboxy-L-lysyl-D-alanyl-D-alanine. ATP + UDP-N-acetylmuramoyl-L-alanyl-gamma-D-glutamyl-meso-2,6-diaminopimelate + D-Alanyl-D-alanine <=> ADP + Orthophosphate + UDP-N-acetylmuramoyl-L-alanyl-D-glutamyl-6-carboxy-L-lysyl-D-alanyl-D-alanine (R04617, EC 6.3.2.10). Catalysed by UDP-N-acetylmuramoyl-tripeptide--D-alanyl-D-alanine ligase: murF.
* UDP-N-acetylmuramoyl-L-alanyl-D-glutamyl-6-carboxy-L-lysyl-D-alanyl-D-alanine + di-trans,poly-cis-Undecaprenyl phosphate => Undecaprenyl-diphospho-N-acetylmuramoyl-L-alanyl-D-glutamyl-meso-2,6-diaminopimeloyl-D-alanyl-D-alanine. UDP-N-acetylmuramoyl-L-alanyl-D-glutamyl-6-carboxy-L-lysyl-D-alanyl-D-alanine + di-trans,poly-cis-Undecaprenyl phosphate <=> UMP + Undecaprenyl-diphospho-N-acetylmuramoyl-L-alanyl-D-glutamyl-meso-2,6-diaminopimeloyl-D-alanyl-D-alanine (R05630, EC 2.7.8.13). Catalysed by phospho-N-acetylmuramoyl-pentapeptide-transferase: mraY.
* Undecaprenyl-diphospho-N-acetylmuramoyl-L-alanyl-D-glutamyl-meso-2,6-diaminopimeloyl-D-alanyl-D-alanine => Undecaprenyl-diphospho-N-acetylmuramoyl-(N-acetylglucosamine)-L-alanyl-D-glutamyl-meso-2,6-diaminopimeloyl-D-alanyl-D-alanine. Undecaprenyl-diphospho-N-acetylmuramoyl-L-alanyl-D-glutamyl-meso-2,6-diaminopimeloyl-D-alanyl-D-alanine + UDP-N-acetyl-alpha-D-glucosamine <=> Undecaprenyl-diphospho-N-acetylmuramoyl-(N-acetylglucosamine)-L-alanyl-D-glutamyl-meso-2,6-diaminopimeloyl-D-alanyl-D-alanine + UDP (R05032, EC 2.4.1.227). Catalysed by UDP-N-acetylglucosamine--N-acetylmuramyl-(pentapeptide) pyrophosphoryl-undecaprenol N-acetylglucosamine transferase: murG.
* UDP-N-acetyl-3-(1-carboxyvinyl)-D-glucosamine => UDP-N-acetylmuramate. UDP-N-acetylmuramate + NADP+ <=> UDP-N-acetyl-3-(1-carboxyvinyl)-D-glucosamine + NADPH + H+ (R03192, EC 1.3.1.98). Catalysed by UDP-N-acetylmuramate dehydrogenase: murB.
* D-Alanine <=> D-Alanyl-D-alanine. ATP + 2 D-Alanine <=> ADP + Orthophosphate + D-Alanyl-D-alanine (R01150, EC 6.3.2.4). Catalysed by D-alanine-D-alanine ligase: RHP49_03505.
* trans,trans-Farnesyl diphosphate => di-trans,poly-cis-Undecaprenyl diphosphate. trans,trans-Farnesyl diphosphate + 8 Isopentenyl diphosphate <=> di-trans,poly-cis-Undecaprenyl diphosphate + 8 Diphosphate (R06447, EC 2.5.1.31). Catalysed by undecaprenyl diphosphate synthase: RHP49_08945.
* di-trans,poly-cis-Undecaprenyl diphosphate => di-trans,poly-cis-Undecaprenyl phosphate. di-trans,poly-cis-Undecaprenyl diphosphate + H2O <=> di-trans,poly-cis-Undecaprenyl phosphate + Orthophosphate (R05627, EC 3.6.1.27). Catalysed by undecaprenyl-diphosphatase: RHP49_05450; undecaprenyl-diphosphatase: RHP49_14635.

Other genes on the map
* RHP49_10250: penicillin-binding protein [K03587; EC 3.4.16.4]
* RHP49_10270: FtsW/RodA/SpoVE family cell cycle protein [K03588; EC 2.4.99.28]
* RHP49_06620: transglycosylase domain-containing protein [K05366; EC 2.4.99.28, 3.4.16.4]
* pbpC (RHP49_07730): (GenBank) penicillin-binding protein 1C [K05367; EC 2.4.99.28]
* mrdA (RHP49_09285): (GenBank) penicillin-binding protein 2 [K05515; EC 3.4.16.4]
